Organism: Qipengyuania marisflavi. Proteins placed by automatic annotation (unreviewed entries).

Sub-pathway: glycine from L-serine
Step 1 of 1: glycine hydroxymethyltransferase (EC 2.1.2.1). Genes: glyA (FEV51_01065, A0A5S3P8N8)
  (6R)-5,10-methylene-5,6,7,8-tetrahydrofolate + glycine + H2O = (6S)-5,6,7,8-tetrahydrofolate + L-serine [RHEA:15481]

Pathway: glycine biosynthesis (amino-acid biosynthesis) in Qipengyuania marisflavi.
